# Cell division > plastid division > plastid separation

Organism: Zea mays
Source: MapMan bin assignment (MapMan store resource 537)

Cell division > plastid division > plastid separation > myosin adaptor protein (CLMP) (1):
- LOC100191388 (uncharacterized LOC100191388)

Cell division > plastid division > plastid separation > regulatory protein (CRL) (1):
LOC100382707

Cell division > plastid division > plastid separation > plastid-nucleoid partitioning factor (YLMG1) (1):
LOC103632033

Identifier: 13.5.4
Parent bin: Cell division > plastid division
Child terms with annotated genes: Cell division > plastid division > plastid separation > myosin adaptor protein (CLMP) (1); Cell division > plastid division > plastid separation > regulatory protein (CRL) (1); Cell division > plastid division > plastid separation > plastid-nucleoid partitioning factor (YLMG1) (1)
